# Vitamin digestion and absorption - Pimephales promelas (fathead minnow)
KEGG pathway pprm04977
Organism: Pimephales promelas (fathead minnow) (Eukaryotes > Animals > Fishes > Cypriniformes)
Genes are placed on KEGG's reference pathway by orthology. The organism may not use every step.
Class: Organismal Systems > Digestive system

Interactions and regulation (reference wiring, genes placed by orthology):
- cubn binds amn.
- Cyanocobalamin/Methylcobalamin/Cobamide coenzyme binds cubn.
- Cyanocobalamin/Methylcobalamin/Cobamide coenzyme binds mmachc.
- tcn2 binds Cyanocobalamin/Methylcobalamin/Cobamide coenzyme.
- Retinol binds rbp2a.

Genes:
- lratb.1 (120462844): phosphatidylcholine-retinol O-acyltransferase [K00678; EC 2.3.1.135]
- lratb.2 (120462893): phosphatidylcholine-retinol O-acyltransferase [K00678; EC 2.3.1.135]
- si:dkey-30k22.5 (120487494): phosphatidylcholine-retinol O-acyltransferase [K00678; EC 2.3.1.135]
- lrata (120494742): phosphatidylcholine-retinol O-acyltransferase [K00678; EC 2.3.1.135]
- abcc6b.2 (120489214): multidrug resistance-associated protein 1 [K05665; EC 7.6.2.3]
- abcc1 (120489616): multidrug resistance-associated protein 1 isoform X1 [K05665; EC 7.6.2.3]
- abcc6a (120491367): multidrug resistance-associated protein 1 [K05665; EC 7.6.2.3]
- abcd4 (120488047): lysosomal cobalamin transporter ABCD4-like isoform X1 [K05678; EC 7.6.2.8]
- 120488405: lysosomal cobalamin transporter ABCD4-like [K05678; EC 7.6.2.8]
- 120484784: apolipoprotein A-I-like [K08760]
- 120484785: apolipoprotein A-I-like [K08760]
- scarb1 (120482789): scavenger receptor class B member 1 isoform X1 [K13885]
- slc5a6b (120480221): solute carrier family 5 member 6 isoform X1 [K14386]
- slc5a6a (120494048): solute carrier family 5 member 6a [K14386]
- apoba (120477382): apolipoprotein B [K14462]
- slc19a1 (120467004): reduced folate transporter isoform X1 [K14609]
- slc19a3b (120459877): LOW QUALITY PROTEIN: solute carrier family 19 member 3b [K14610]
- slc19a2 (120467007): thiamine transporter 1 [K14610]
- slc19a3a (120477665): thiamine transporter 2 [K14610]
- slc23a4 (120462095): xan_ur_permease domain-containing protein [K14611]
- slc23a1 (120469754): solute carrier family 23 member 1-like [K14611]
- slc23a1 (120494735): solute carrier family 23 member 1 [K14611]
- si:dkey-106n21.1 (120495531): solute carrier family 23 member 2 [K14611]
- slc46a1 (120472356): proton-coupled folate transporter isoform X1 [K14613]
- zgc:174356 (120476183): proton-coupled folate transporter [K14613]
- cubn (120488197): cubilin [K14616]
- lmbrd1 (120462983): lysosomal cobalamin transport escort protein LMBD1 [K14617]
- mmachc (120474097): cyanocobalamin reductase (cyanide-eliminating) / alkylcobalamin dealkylase [K14618; EC 1.16.1.6, 2.5.1.151]
- tcn2 (120470211): transcobalamin-2 [K14619]
- slc52a3-2a (120461976): riboflavin transporter 2 [K14620]
- slc52a3-2b (120462659): solute carrier family 52, riboflavin transporter, member 3-B [K14620]
- slc52a3-1 (120484239): solute carrier family 52, riboflavin transporter, member 3-A [K14620]
- si:dkey-177p2.18 (120493719): phospholipase B1, membrane-associated [K14621; EC 3.1.1.4, 3.1.1.5]
- plb1 (120494245): phospholipase B1, membrane-associated [K14621; EC 3.1.1.4, 3.1.1.5]
- rbp2a (120464699): retinol binding protein 2 [K14622]
- amn (120466923): protein amnionless [K18259]
